A KEGG organism pathway
Organism: Iodobacter fluviatilis (Prokaryotes > Bacteria > Betaproteobacteria > Iodobacter)
Genes are placed on KEGG's reference pathway by orthology. The organism may not use every step.
Only part of this genome's gene assignments is listed here.

Reactions:
- GTP => 2,5-Diamino-6-(5-phospho-D-ribosylamino)pyrimidin-4(3H)-one. GTP + 4 H2O <=> Formate + 2,5-Diamino-6-(5-phospho-D-ribosylamino)pyrimidin-4(3H)-one + 2 Orthophosphate (R00425, EC 3.5.4.25). Catalysed by 3,4-dihydroxy 2-butanone 4-phosphate synthase / GTP cyclohydrolase II: ribB (C1H71_00280).
- 2,5-Diamino-6-(5-phospho-D-ribosylamino)pyrimidin-4(3H)-one => 5-Amino-6-(5'-phosphoribosylamino)uracil. 2,5-Diamino-6-(5-phospho-D-ribosylamino)pyrimidin-4(3H)-one + H2O <=> 5-Amino-6-(5'-phosphoribosylamino)uracil + Ammonia (R03459, EC 3.5.4.26). Catalysed by diaminohydroxyphosphoribosylaminopyrimidine deaminase / 5-amino-6-(5-phosphoribosylamino)uracil reductase: ribD (C1H71_17235).
- 5-Amino-6-(5'-phosphoribosylamino)uracil => 5-Amino-6-(5'-phospho-D-ribitylamino)uracil. 5-Amino-6-(5'-phospho-D-ribitylamino)uracil + NADP+ <=> 5-Amino-6-(5'-phosphoribosylamino)uracil + NADPH + H+ (R03458, EC 1.1.1.193). Catalysed by diaminohydroxyphosphoribosylaminopyrimidine deaminase / 5-amino-6-(5-phosphoribosylamino)uracil reductase: ribD.
- D-Ribulose 5-phosphate => L-3,4-Dihydroxybutan-2-one 4-phosphate. D-Ribulose 5-phosphate <=> L-3,4-Dihydroxybutan-2-one 4-phosphate + Formate (R07281, EC 4.1.99.12). Catalysed by 3,4-dihydroxy 2-butanone 4-phosphate synthase: ribB (C1H71_11160); 3,4-dihydroxy 2-butanone 4-phosphate synthase / GTP cyclohydrolase II: ribB.
- Riboflavin => FMN. ATP + Riboflavin <=> ADP + FMN (R00549, EC 2.7.1.26). Catalysed by riboflavin kinase / FMN adenylyltransferase: C1H71_17570.
- FMN => FAD. ATP + FMN <=> Diphosphate + FAD (R00161, EC 2.7.7.2). Catalysed by riboflavin kinase / FMN adenylyltransferase: C1H71_17570.
- Reduced FMN => Dimethylbenzimidazole. Reduced FMN + Oxygen <=> Dimethylbenzimidazole + D-Erythrose 4-phosphate + H2O (R09083, EC 1.13.11.79). Catalysed by 5,6-dimethylbenzimidazole synthase: bluB (C1H71_07940).

The pathway described above: Riboflavin metabolism - Iodobacter fluviatilis
KEGG pathway ifl00740
Class: Metabolism > Metabolism of cofactors and vitamins
